Organism: Homo sapiens
Evidence: text mining, prediction, high-throughput screens or automatic expansion of pathway diagrams; not curated as such by hand

Text-mined or predicted regulation:
- E2F4 (Transcription factor E2F4) regulates transcription of [this gene product] [HTRIdb, PAZAR, DoRothEA confidence D; PMID 17531812]
- Transcription factors without a cited paper, each regulates transcription of [this gene product]: CEBPA, CTCF, ETS1, FOXA1, HNF4A, PRDM14, STAT1, TP53 [PAZAR, DoRothEA confidence D]; HSF1 [ENCODE-proximal]

Target: CHORDC1
Identifier: Q9UHD1
Protein name: Cysteine and histidine-rich domain-containing protein 1